Organism: Flavobacterium fluvii. Proteins placed by automatic annotation (unreviewed entries).

Other members. Genes: SAMN05443549_104151 (A0A1M5K329)

Pathway: dimethylallyl diphosphate biosynthesis (isoprenoid biosynthesis) in Flavobacterium fluvii.
